Pathway: Sphingolipid metabolism - Mus musculus (house mouse)
KEGG pathway mmu00600
Organism: Mus musculus (house mouse) (Eukaryotes > Animals > Mammals > Rodents)
Class: Metabolism > Lipid metabolism

Sphingosine biosynthesis (module M00099, complete in this genome)
1) Palmitoyl-CoA => 3-Dehydrosphinganine. Palmitoyl-CoA + L-Serine <=> 3-Dehydrosphinganine + CoA + CO2 (R01281, EC 2.3.1.50). Catalysed by serine palmitoyltransferase: Sptlc2 (20773), Sptlc3 (228677), Sptlc1 (268656).
2) 3-Dehydrosphinganine => Sphinganine. Sphinganine + NADP+ <=> 3-Dehydrosphinganine + NADPH + H+ (R02978, EC 1.1.1.102). Catalysed by 3-dehydrosphinganine reductase: Kdsr (70750).
3) Sphinganine => Dihydroceramide. Acyl-CoA + Sphinganine <=> CoA + Dihydroceramide (R06517, EC 2.3.1.291, 2.3.1.297, 2.3.1.298, 2.3.1.299). Catalysed by sphingoid base N-stearoyltransferase: Cers1 (93898); sphingoid base N-palmitoyltransferase: Cers6 (241447), Cers5 (71949); very-long-chain ceramide synthase: Cers4 (67260), Cers2 (76893); very-long-chain ceramide synthase / ultra-long-chain ceramide synthase: Cers3 (545975).
4) Dihydroceramide => N-Acylsphingosine. Dihydroceramide + 2 Ferrocytochrome b5 + Oxygen + 2 H+ <=> N-Acylsphingosine + 2 Ferricytochrome b5 + 2 H2O (R06519, EC 1.14.19.17). Catalysed by sphingolipid 4-desaturase/C4-monooxygenase: Degs1 (13244), Degs1l (619326), Degs2 (70059).
5) N-Acylsphingosine => Sphingosine. N-Acylsphingosine + H2O <=> Fatty acid + Sphingosine (R01494, EC 3.5.1.23). Catalysed by alkaline ceramidase: Acer1 (171168), Acer2 (230379); acid ceramidase: Asah1 (11886); neutral ceramidase: Asah2 (54447).

Lactosylceramide biosynthesis (module M00066, complete in this genome)
1) N-Acylsphingosine => Glucosylceramide. UDP-glucose + N-Acylsphingosine <=> UDP + Glucosylceramide (R01497, EC 2.4.1.80). Catalysed by ceramide glucosyltransferase: Ugcg (22234).
2) Glucosylceramide => Lactosylceramide. Glucosylceramide + UDP-alpha-D-galactose <=> Lactosylceramide + UDP (R03354, EC 2.4.1.274). Catalysed by beta-1,4-galactosyltransferase 6: B4galt6 (56386); beta-1,4-galactosyltransferase 5: B4galt5 (56336).

Sphingosine degradation (module M00100, complete in this genome)
1) Sphingosine => Sphingosine 1-phosphate. Sphingosine + ATP <=> Sphingosine 1-phosphate + ADP (R01926, EC 2.7.1.91). Catalysed by sphingosine kinase: Sphk1 (20698), Sphk2 (56632).
2) Sphingosine 1-phosphate => Ethanolamine phosphate. Sphingosine 1-phosphate <=> Ethanolamine phosphate + Hexadecenal (R06516, EC 4.1.2.27). Catalysed by sphinganine-1-phosphate aldolase: Sgpl1 (20397).

Sulfoglycolipids biosynthesis, ceramide/1-alkyl-2-acylglycerol => sulfatide/seminolipid (module M00067, complete in this genome)
1) N-Acylsphingosine => Galactosylceramide. UDP-alpha-D-galactose + N-Acylsphingosine <=> UDP + Galactosylceramide (R01500, EC 2.4.1.47). Catalysed by ceramide galactosyltransferase: Ugt8a (22239).
2) Galactosylceramide => Sulfatide. 3'-Phosphoadenylyl sulfate + Galactosylceramide <=> Adenosine 3',5'-bisphosphate + Sulfatide (R04017, EC 2.8.2.11). Catalysed by galactosylceramide sulfotransferase: Gal3st1 (53897).
3) New starting compound: 1-Alkyl-2-acylglycerol => Galactosyl-1-alkyl-2-acylglycerol. 1-Alkyl-2-acylglycerol + UDP-alpha-D-galactose <=> Galactosyl-1-alkyl-2-acylglycerol + UDP (R10804, EC 2.4.1.47). Catalysed by ceramide galactosyltransferase: Ugt8a.
4) Galactosyl-1-alkyl-2-acylglycerol => Seminolipid. 3'-Phosphoadenylyl sulfate + Galactosyl-1-alkyl-2-acylglycerol <=> Adenosine 3',5'-bisphosphate + Seminolipid (R10805, EC 2.8.2.11). Catalysed by galactosylceramide sulfotransferase: Gal3st1.

Further reactions
Dihydroceramide => Sphinganine. Dihydroceramide + H2O <=> Fatty acid + Sphinganine (R06518, EC 3.5.1.23). Catalysed by dihydroceramidase: Acer3 (66190); acid ceramidase: Asah1; neutral ceramidase: Asah2.
Sphinganine => Sphinganine 1-phosphate. ATP + Sphinganine <=> ADP + Sphinganine 1-phosphate (R02976, EC 2.7.1.91). Catalysed by sphingosine kinase: Sphk1, Sphk2.
Sphinganine 1-phosphate => Ethanolamine phosphate. Sphinganine 1-phosphate <=> Ethanolamine phosphate + Hexadecanal (R02464, EC 4.1.2.27). Catalysed by sphinganine-1-phosphate aldolase: Sgpl1.
Sphinganine 1-phosphate => Sphinganine. Sphinganine 1-phosphate + H2O <=> Sphinganine + Orthophosphate (R06520, EC 3.1.3.4). Catalysed by phospholipid phosphatase: Plpp1 (19012), Plpp2 (50784), Plpp3 (67916); sphingosine-1-phosphate phosphatase 1: Sgpp1 (81535); sphingosine-1-phosphate phosphotase 2: Sgpp2 (433323).
Phytoceramide => Phytosphingosine. Phytoceramide + H2O <=> Fatty acid + Phytosphingosine (R06528, EC 3.5.1.23). Catalysed by acid ceramidase: Asah1; neutral ceramidase: Asah2.
N-Acylsphingosine => Ceramide 1-phosphate. ATP + N-Acylsphingosine <=> ADP + Ceramide 1-phosphate (R01495, EC 2.7.1.138). Catalysed by ceramide kinase: Cerk (223753).
Ceramide 1-phosphate => N-Acylsphingosine. Ceramide 1-phosphate + H2O <=> N-Acylsphingosine + Orthophosphate (R06522, EC 3.1.3.4). Catalysed by phospholipid phosphatase: Plpp1, Plpp2, Plpp3; sphingosine-1-phosphate phosphatase 1: Sgpp1; sphingosine-1-phosphate phosphotase 2: Sgpp2.
Galactosylceramide => N-Acylsphingosine. Galactosylceramide + H2O <=> D-Galactose + N-Acylsphingosine (R03617, EC 3.2.1.46). Catalysed by galactosylceramidase: Galc (14420).
Sphingomyelin => N-Acylsphingosine. Sphingomyelin + H2O <=> N-Acylsphingosine + Choline phosphate (R02541, EC 3.1.4.12). Catalysed by sphingomyelin phosphodiesterase: Smpd1 (20597); sphingomyelin phosphodiesterase 2: Smpd2 (20598); sphingomyelin phosphodiesterase 3: Smpd3 (58994); sphingomyelin phosphodiesterase 4: Smpd4 (77626); ectonucleotide pyrophosphatase/phosphodiesterase family member 7: Enpp7 (238011).
N-Acylsphingosine <=> Sphingomyelin. N-Acylsphingosine + Phosphatidylcholine <=> Sphingomyelin + 1,2-Diacyl-sn-glycerol (R08969, EC 2.7.8.27). Catalysed by sphingomyelin synthase / ceramide phosphoethanolamine synthase / phosphatidylethanolamine phospholipase C: Sgms1 (208449), Sgms2 (74442).
N-Acylsphingosine => Ceramide phosphoethanolamine. Phosphatidylethanolamine + N-Acylsphingosine <=> Ceramide phosphoethanolamine + 1,2-Diacyl-sn-glycerol (R13541, EC 2.7.8.48). Catalysed by sphingomyelin synthase / ceramide phosphoethanolamine synthase / phosphatidylethanolamine phospholipase C: Sgms1, Sgms2; ceramide phosphoethanolamine synthase / phosphatidylethanolamine phospholipase C: Samd8 (67630).
Digalactosylceramide => Galactosylceramide. Digalactosylceramide + H2O <=> Galactosylceramide + D-Galactose (R04019, EC 3.2.1.22). Catalysed by alpha-galactosidase: Gla (11605).
Sulfatide => Galactosylceramide. Sulfatide + H2O <=> Galactosylceramide + Sulfate (R04856, EC 3.1.6.8). Catalysed by arylsulfatase A: Arsa (11883).
Digalactosylceramide => Digalactosylceramide sulfate. 3'-Phosphoadenylyl sulfate + Digalactosylceramide <=> Adenosine 3',5'-bisphosphate + Digalactosylceramide sulfate (R05105, EC 2.8.2.11). Catalysed by galactosylceramide sulfotransferase: Gal3st1.
Sphingosine => N-Acylsphingosine. Acyl-CoA + Sphingosine <=> CoA + N-Acylsphingosine (R01496, EC 2.3.1.291, 2.3.1.297, 2.3.1.298, 2.3.1.299). Catalysed by sphingoid base N-stearoyltransferase: Cers1; sphingoid base N-palmitoyltransferase: Cers6, Cers5; very-long-chain ceramide synthase: Cers4, Cers2; very-long-chain ceramide synthase / ultra-long-chain ceramide synthase: Cers3.
Sphingosine => Psychosine. UDP-alpha-D-galactose + Sphingosine <=> UDP + Psychosine (R01928, EC 2.4.1.47). Catalysed by ceramide galactosyltransferase: Ugt8a.
Psychosine => Sphingosine. Psychosine + H2O <=> D-Galactose + Sphingosine (R13179, EC 3.2.1.46). Catalysed by galactosylceramidase: Galc.
Glucosylceramide => N-Acylsphingosine. Glucosylceramide + H2O <=> D-Glucose + N-Acylsphingosine (R01498, EC 3.2.1.45). Catalysed by glucosylceramidase: Gba1 (14466); non-lysosomal glucosylceramidase: Gba2 (230101).
Lactosylceramide => Glucosylceramide. Lactosylceramide + H2O <=> Glucosylceramide + D-Galactose (R03355, EC 3.2.1.23). Catalysed by beta-galactosidase: Glb1 (12091).
Lactosylceramide => Lactosylceramide sulfate. 3'-Phosphoadenylyl sulfate + Lactosylceramide <=> Adenosine 3',5'-bisphosphate + Lactosylceramide sulfate (R12960, EC 2.8.2.11). Catalysed by galactosylceramide sulfotransferase: Gal3st1.
Lactosylceramide sulfate => Lactosylceramide. Lactosylceramide sulfate + H2O <=> Lactosylceramide + Sulfate (R12961, EC 3.1.6.8). Catalysed by arylsulfatase A: Arsa.
Lactosylceramide sulfate => Gangliotriaosylceramide-II3 sulfate. UDP-N-acetyl-D-galactosamine + Lactosylceramide sulfate <=> UDP + Gangliotriaosylceramide-II3 sulfate (R12962, EC 2.4.1.92). Catalysed by (N-Acetylneuraminyl)-galactosylglucosylceramide N-acetylgalactosaminyltransferase: B4galnt1 (14421).
Gangliotriaosylceramide-II3 sulfate => Lactosylceramide sulfate. Gangliotriaosylceramide-II3 sulfate + H2O <=> Lactosylceramide sulfate + N-Acetyl-D-galactosamine (R12963, EC 3.2.1.52). Catalysed by hexosaminidase: Hexa (15211), Hexb (15212).
Sphingosine 1-phosphate => Sphingosine. Sphingosine 1-phosphate + H2O <=> Sphingosine + Orthophosphate (R06521, EC 3.1.3.4). Catalysed by phospholipid phosphatase: Plpp1, Plpp2, Plpp3; sphingosine-1-phosphate phosphatase 1: Sgpp1; sphingosine-1-phosphate phosphotase 2: Sgpp2.
GM4 => Galactosylceramide. Galactosylceramide + N-Acetylneuraminate <=> GM4 + H2O (R04018, EC 3.2.1.18). Catalysed by sialidase-1: Neu1 (18010); sialidase-2/3/4: Neu2 (23956), Neu4 (241159), Neu3 (50877).
Globoside => alpha-D-Galactosyl-(1->4)-beta-D-galactosyl-(1->4)-beta-D-glucosyl-(1<->1)-ceramide. alpha-D-Galactosyl-(1->4)-beta-D-galactosyl-(1->4)-beta-D-glucosyl-(1<->1)-ceramide + N-Acetyl-D-galactosamine <=> Globoside + H2O (R04184, EC 3.2.1.52). Catalysed by hexosaminidase: Hexa, Hexb.
alpha-D-Galactosyl-(1->4)-beta-D-galactosyl-(1->4)-beta-D-glucosyl-(1<->1)-ceramide => Lactosylceramide. alpha-D-Galactosyl-(1->4)-beta-D-galactosyl-(1->4)-beta-D-glucosyl-(1<->1)-ceramide + H2O <=> D-Galactose + Lactosylceramide (R03618, EC 3.2.1.22). Catalysed by alpha-galactosidase: Gla.
D-Galactosyl-N-acetyl-D-galactosaminyl-(N-acetylneuraminyl)-D-galactosyl-D-glucosylceramide => N-Acetyl-D-galactosaminyl-(N-acetylneuraminyl)-D-galactosyl-D-glucosylceramide. D-Galactosyl-N-acetyl-D-galactosaminyl-(N-acetylneuraminyl)-D-galactosyl-D-glucosylceramide + H2O <=> N-Acetyl-D-galactosaminyl-(N-acetylneuraminyl)-D-galactosyl-D-glucosylceramide + D-Galactose (R04633, EC 3.2.1.23). Catalysed by beta-galactosidase: Glb1.
N-Acetyl-D-galactosaminyl-(N-acetylneuraminyl)-D-galactosyl-D-glucosylceramide => GM3. N-Acetyl-D-galactosaminyl-(N-acetylneuraminyl)-D-galactosyl-D-glucosylceramide + H2O <=> GM3 + N-Acetyl-D-galactosamine (R04586, EC 3.2.1.52). Catalysed by hexosaminidase: Hexa, Hexb.
GM3 => Lactosylceramide. Lactosylceramide + N-Acetylneuraminate <=> GM3 + H2O (R03491, EC 3.2.1.18). Catalysed by sialidase-1: Neu1; sialidase-2/3/4: Neu2, Neu4, Neu3.
GA1 => GA2. GA1 + H2O <=> GA2 + D-Galactose (R05112, EC 3.2.1.23). Catalysed by beta-galactosidase: Glb1.
GA2 => Lactosylceramide. GA2 + H2O <=> Lactosylceramide + N-Acetyl-D-galactosamine (R03492, EC 3.2.1.52). Catalysed by hexosaminidase: Hexa, Hexb.
D-Glucosylsphingosine => Sphingosine. D-Glucosylsphingosine + H2O <=> D-Glucose + Sphingosine (R13178, EC 3.2.1.45). Catalysed by glucosylceramidase: Gba1; non-lysosomal glucosylceramidase: Gba2.

Other genes on the map
Gm2a (14667): ganglioside GM2 activator precursor [K12383]
Psap (19156): prosaposin isoform B precursor [K12382]
Psapl1 (76943): proactivator polypeptide-like 1 precursor [K12382]

Modules complete in this genome
Lactosylceramide biosynthesis (M00066)
Sphingosine biosynthesis (M00099)
Sphingosine degradation (M00100)
Sulfoglycolipids biosynthesis, ceramide/1-alkyl-2-acylglycerol => sulfatide/seminolipid (M00067)
Ceramide biosynthesis (M00094)
